A KEGG organism pathway
Organism: Flavobacterium oreochromis (Prokaryotes > Bacteria > Bacteroidota > Flavobacterium)
Genes are placed on KEGG's reference pathway by orthology. The organism may not use every step.

## Reaction sequence 1 (genes listed for only part of it)
1) Geranylgeranyl diphosphate => Prephytoene diphosphate. 2 Geranylgeranyl diphosphate <=> Diphosphate + Prephytoene diphosphate (R02065, EC 2.5.1.32). Catalysed by 15-cis-phytoene synthase: JJC03_12140.
2) Prephytoene diphosphate => 15-cis-Phytoene. Prephytoene diphosphate <=> Diphosphate + 15-cis-Phytoene (R04218, EC 2.5.1.32). Catalysed by 15-cis-phytoene synthase: JJC03_12140.
3) 15-cis-Phytoene => 15,9'-dicis-Phytofluene. Reaction R09653. No gene is listed for this step.
4) 15,9'-dicis-Phytofluene => 9,15,9'-tricis-zeta-Carotene. Reaction R09654. No gene is listed for this step.
5) 9,15,9'-tricis-zeta-Carotene => 9,9'-dicis-zeta-Carotene. Reaction R09655. No gene is listed for this step.
6) 9,9'-dicis-zeta-Carotene => 7,9,9'-tricis-Neurosporene. Reaction R09656. No gene is listed for this step.
7) 7,9,9'-tricis-Neurosporene => 7,9,7',9'-tetracis-Lycopene. Reaction R09658. No gene is listed for this step.
8) 7,9,7',9'-tetracis-Lycopene => Lycopene. Reaction R07512. No gene is listed for this step.
9) From the product of step 2: 15-cis-Phytoene => all-trans-Phytofluene. 15-cis-Phytoene + Acceptor <=> all-trans-Phytofluene + Reduced acceptor (R09692, EC 1.3.99.28, 1.3.99.29, 1.3.99.31). Catalysed by phytoene desaturase: crtI (JJC03_12135).
10) all-trans-Phytofluene => all-trans-zeta-Carotene. all-trans-Phytofluene + Acceptor <=> all-trans-zeta-Carotene + Reduced acceptor (R04787, EC 1.3.99.28, 1.3.99.29, 1.3.99.31). Catalysed by phytoene desaturase: crtI.
11) all-trans-zeta-Carotene => all-trans-Neurosporene. all-trans-zeta-Carotene + Reduced acceptor + Oxygen <=> all-trans-Neurosporene + 2 H2O + Acceptor (R04798, EC 1.3.99.26, 1.3.99.28, 1.3.99.31). Catalysed by phytoene desaturase: crtI.
12) all-trans-Neurosporene => Lycopene. all-trans-Neurosporene + Reduced acceptor + Oxygen <=> Lycopene + Acceptor + 2 H2O (R04800, EC 1.3.99.26, 1.3.99.31). Catalysed by phytoene desaturase: crtI.

## Further reactions
Prephytoene diphosphate => 15-cis-Phytoene. Prephytoene diphosphate <=> all-trans-Phytoene + Diphosphate (R07270, EC 2.5.1.32). Catalysed by 15-cis-phytoene synthase: JJC03_12140.

The pathway described above: Carotenoid biosynthesis - Flavobacterium oreochromis
KEGG pathway foe00906
Class: Metabolism > Metabolism of terpenoids and polyketides

## Modules complete in this genome
Lycopene biosynthesis, geranylgeranyl-PP => lycopene (M00097)
